Organism: Olea europaea
Source: MapMan bin assignment (PLAZA 5.0)

Ribonuclease H2 complex (2):
Oeu052673.2 Oeu024809.1

Flap structure-specific endonuclease (1):
Oeu034769.2

Ligase (2):
Oeu040437.1, Oeu007739.1

Auxiliary factor (1):
Oeu034864.1

MapMan bin: Cell cycle organisation > DNA replication > maturation
Identifier: 13.2.4
Parent bin: Cell cycle organisation > DNA replication
Child terms with annotated genes: Cell cycle organisation > DNA replication > maturation > ribonuclease H2 complex (2); Cell cycle organisation > DNA replication > maturation > flap structure-specific endonuclease (FEN1) (1); Cell cycle organisation > DNA replication > maturation > DNA ligase (LIG1) (2); Cell cycle organisation > DNA replication > maturation > auxiliary factor (JHS1/DNA2) (1)
